A KEGG organism pathway
Organism: Osmia lignaria (orchard mason bee) (Eukaryotes > Animals > Insects > Hymenoptera)
The steps and any description are KEGG's general ones. This genome's genes are matched to them by orthology.

## Interactions and regulation (reference wiring, genes placed by orthology)
* Key: -> activation, -| inhibition, => induced expression, =| repressed expression, --- binding, -+- dissociation, ..> indirect effect, -/- lost interaction, ... state change.
* 117611653 [TGFBR1] phosphorylates 117600945 [SMAD3]
* the complex of 117602473 [SH3GL]/117604556 [SH3GLB1] + 117601123 [CBL] --- 117611766 [EGFR]/117604070 [FGFR2]
* the complex of 117608108 [EPN] + 117606379 [EPS15] --- 117611766 [EGFR]/117604070 [FGFR2]
* 117601123 [CBL] group (117601123 [CBL], 117601005 [NEDD4], 117609805 [TRAF6], 117603211 [RNF41], 117601834 [SMURF], 117608470 [WWP1]) ubiquitinates 117611766 [EGFR]/117604070 [FGFR2]
* 117607105 [SRC] phosphorylates 117602215 [CAV3]
* 117610338 [VPS45] --- 117607855 [RBSN]
* 117607855 [RBSN] --- 117602695 [EHD1]
* 117602695 [EHD1] --- 117608224 [RAB11FIP1_2_5]
* 117608224 [RAB11FIP1_2_5] --- 117608894 [RAB11A]
* 117604941 [CHMP5] --- 117600941 [VPS4]
* 117600941 [VPS4] --- 117610799 [VTA1]
* 117601978 [CHMP7] --- 117609356 [CHMP4A_B]
* 117609356 [CHMP4A_B] --- 117607544 [PDCD6IP]
* 117610050 [CHMP1] --- the complex of 117600941 [VPS4] + 117610799 [VTA1]; 117609144 [CHMP2A]
* 117604425 [HGS] --- 117605051 [STAM]
* 117605211 [FAM125] --- 117607544 [PDCD6IP]

## Genes
* 117610173: ADP-ribosylation factor 6 [K07941]
* 117600758: phosphatidylinositol 4-phosphate 5-kinase type-1 gamma-like isoform X1 [K00889; EC 2.7.1.68]
* 117600033: phospholipase D2 [K01115; EC 3.1.4.4]
* 117608012: dynamin isoform X1 [K01528; EC 3.6.5.5]
* 117604984: clathrin heavy chain [K04646]
* 117611846: AP-2 complex subunit alpha isoform X1 [K11824]
* 117603238: AP-2 complex subunit mu [K11826]
* 117604676: AP-2 complex subunit sigma isoform X1 [K11827]
* 117611653: TGF-beta receptor type-1 isoform X1 [K04674; EC 2.7.11.30]
* 117602158: zinc finger FYVE domain-containing protein 9 isoform X1 [K04679]
* 117600945: mothers against decapentaplegic homolog 3 isoform X1 [K23605]
* 117611766: epidermal growth factor receptor isoform X1 [K04361; EC 2.7.10.1]
* 117604070: fibroblast growth factor receptor homolog 1-like isoform X1 [K05093; EC 2.7.10.1]
* 117601123: E3 ubiquitin-protein ligase CBL-B isoform X1 [K04707; EC 2.3.2.27]
* 117602473: endophilin-A isoform X1 [K11247]
* 117604556: endophilin-B1 isoform X1 [K11248]
* 117608927: amphiphysin isoform X1 [K12562]
* 117608108: epsin-2 isoform X1 [K12471]
* 117606379: epidermal growth factor receptor substrate 15-like 1 isoform X1 [K12472]
* 117601005: E3 ubiquitin-protein ligase Nedd-4 isoform X1 [K10591; EC 2.3.2.26]
* 117609805: TNF receptor-associated factor 6-like isoform X1 [K03175; EC 2.3.2.27]
* 117603211: E3 ubiquitin-protein ligase NRDP1 isoform X1 [K11981; EC 2.3.2.27]
* 117601834: E3 ubiquitin-protein ligase SMURF1 [K04678; EC 2.3.2.26]
* 117608470: E3 ubiquitin-protein ligase Su(dx)-like [K05633; EC 2.3.2.26]
* 117610721: low density lipoprotein receptor adapter protein 1-like isoform X1 [K12474]
* 117606285: protein disabled [K12475]
* 117608244: G protein-coupled receptor kinase 1 isoform X1 [K00910; EC 2.7.11.15]
* 117604155: G protein-coupled receptor kinase 2 [K08291; EC 2.7.11.16]
* 117606088: beta-arrestin-1 isoform X1 [K04439]
* 117605242: phosrestin-2-like isoform X1 [K04439]
* 117600658: neural Wiskott-Aldrich syndrome protein-like isoform X1 [K23612]
* 117600781: actin-related protein 2 isoform X1 [K17260]
* 117600956: actin-related protein 3 [K18584]
* 117602442: actin-related protein 2/3 complex subunit 1A-A isoform X1 [K05757]
* 117608644: probable actin-related protein 2/3 complex subunit 2 [K05758]
* 117607723: actin-related protein 2/3 complex subunit 3-like [K05756]
* 117608112: actin-related protein 2/3 complex subunit 5-C [K05754]
* 117608186: heat shock 70 kDa protein cognate 4 [K03283]
* 117602627: heat shock 70 kDa protein cognate 4-like [K03283]
* 117603907: heat shock 70 kDa protein cognate 4-like isoform X1 [K03283]
* 117608844: WASH complex subunit 4 [K18465]
* 117605959: WASH complex subunit 5 [K18464]
* 117605737: WASH complex subunit 2-like [K18462]
* 117611958: WASH complex subunit 1-like [K18461]
* 117601532: WASH complex subunit 3 [K18463]
* 117602947: F-actin-capping protein subunit alpha [K10364]
* 117603110: F-actin-capping protein subunit beta isoform X1 [K10365]
* 117605165: vacuolar protein sorting-associated protein 29 [K18467]
* 117610005: vacuolar protein sorting-associated protein 26B-like [K18466]
* 117601382: vacuolar protein sorting-associated protein 35 isoform X1 [K18468]
* 117608069: sorting nexin-12 [K17918]
* 117604728: ubiquitin carboxyl-terminal hydrolase 8-like isoform X1 [K11839; EC 3.4.19.12]
* 117603890: STAM-binding protein-like A isoform X1 [K11866; EC 3.4.19.12]
* 117607764: ras-related protein rab7 [K07897; EC 3.6.5.2]
* 117604425: hepatocyte growth factor-regulated tyrosine kinase substrate isoform X1 [K12182]
* 117605051: signal transducing adapter molecule 1 [K04705]
* 117603200: tumor susceptibility gene 101 protein [K12183]
* 117605211: multivesicular body subunit 12A isoform X1 [K12186]
* 117607674: vacuolar protein sorting-associated protein 28 homolog isoform X1 [K12184]
* 117606712: vacuolar protein sorting-associated protein 37A [K12185]
* 117611687: vacuolar protein sorting-associated protein 37B [K12185]
* 117600017: vacuolar-sorting protein SNF8 [K12188]
* 117600345: vacuolar protein-sorting-associated protein 36 [K12190]
* 117602950: vacuolar protein-sorting-associated protein 25 [K12189]
* 117600221: charged multivesicular body protein 6 [K12195]
* 117609356: charged multivesicular body protein 4b [K12194]
* 117603659: charged multivesicular body protein 3 [K12193]
* 117609144: charged multivesicular body protein 2a [K12191]
* 117601978: charged multivesicular body protein 7 [K15053]
* 117600941: vacuolar protein sorting-associated protein 4B [K12196]
* 117610799: vacuolar protein sorting-associated protein VTA1 homolog [K12199]
* 117610050: charged multivesicular body protein 1b [K12197]
* 117604941: charged multivesicular body protein 5 [K12198]
* 117603107: IST1 homolog [K19476]
* 117607544: programmed cell death 6-interacting protein [K12200]
* 117600346: maspardin-like isoform X1 [K19367]
* 117610078: sorting nexin-2 [K17917]
* 117600910: sorting nexin-6 isoform X1 [K17920]
* 117607105: tyrosine-protein kinase Src64B isoform X1 [K05704; EC 2.7.10.2]
* 117600619: ras-like GTP-binding protein Rho1 isoform X1 [K04513]
* 117602215: caveolin-3-like [K12959]
* 117608282: ras-related protein Rab-5B isoform X1 [K07888, K07889]
* 117602006: rab GTPase-binding effector protein 1 isoform X1 [K12480]
* 117607855: rabenosyn-5 [K12481]
* 117602695: EH domain-containing protein 3 [K12483]
* 117610338: vacuolar protein sorting-associated protein 45 isoform X1 [K12479]
* 117604844: sorting nexin-4-like [K17919]
* 117607101: ras-related protein Rab-10 [K07903]
* 117608776: ras-related protein Rab-8A isoform X1 [K07901]
* 117604881: ras-related protein Rab-35 [K07876]
* 117608894: ras-related protein Rab-11A [K07904]
* 117608224: rab11 family-interacting protein 2 [K12484]
* 117602375: kinesin heavy chain isoform X1 [K10396; EC 5.6.1.3]
* 117604770: rab11 family-interacting protein 4 isoform X1 [K12485]
* 117603546: partitioning defective 3 homolog [K04237]
* 117611611: partitioning defective protein 6 [K06093]
* 117602520: atypical protein kinase C isoform X1 [K06069; EC 2.7.11.13]
* 117600685: cdc42 homolog isoform X1 [K04393]
* 117602724: cdc42 homolog [K04393]
* 117601776: stromal membrane-associated protein 1 [K12486]
* 117609977: ARF GTPase-activating protein GIT1 isoform X1 [K12487]
* 117608469: arfGAP with SH3 domain, ANK repeat and PH domain-containing protein isoform X1 [K12488]
* 117603378: arf-GAP with coiled-coil, ANK repeat and PH domain-containing protein 2 isoform X1 [K12489]
* 117601310: centaurin-gamma-1A [K12491]
* 117606250: ADP-ribosylation factor GTPase-activating protein 1 [K12492]
* 117611897: ADP-ribosylation factor GTPase-activating protein 3 isoform X1 [K12493]
* 117603723: PH and SEC7 domain-containing protein isoform X1 [K12494]
* 117605089: IQ motif and SEC7 domain-containing protein 2 isoform X1 [K12495]
* 117606310: cytohesin-1 isoform X1 [K18441]
* 117608979: brefeldin A-inhibited guanine nucleotide-exchange protein 1 isoform X1 [K18442]
* 117604632: Golgi-specific brefeldin A-resistance guanine nucleotide exchange factor 1 [K18443]
* 117605422: ADP-ribosylation factor 1 [K07937]
* 117602318: ADP-ribosylation factor 2 [K07939]

The pathway described above: Endocytosis - Osmia lignaria (orchard mason bee)
KEGG pathway olg04144
Class: Cellular Processes > Transport and catabolism
